DNA replication in Rahnella sikkimica

Class: Genetic information processing. Proteins placed by automatic annotation (unreviewed entries).

Member: ribonucleoside-diphosphate reductase (EC 1.17.4.1). Genes: BV494_01750 (A0A2L1ULB4), BV494_20700 (A0A2L1UW59), BV494_20705 (A0A2L1UW94)
  a 2'-deoxyribonucleoside 5'-diphosphate + [thioredoxin]-disulfide + H2O = a ribonucleoside 5'-diphosphate + [thioredoxin]-dithiol [RHEA:23252]
Other members. Genes: BV494_01745 (A0A2L1ULC1)
